Organism: Caenorhabditis briggsae. Proteins placed by automatic annotation (unreviewed entries).

Member: gluconokinase (EC 2.7.1.12). Genes: CBG08614 (A8X6Z7)
  D-gluconate + ATP = 6-phospho-D-gluconate + ADP + H(+) [RHEA:19433]
Other members. Genes: CBG01024 (A8WP31)

Pathway: D-gluconate degradation (carbohydrate acid metabolism) in Caenorhabditis briggsae.
